Phosphatidylethanolamine biosynthesis in Kinneretia aquatilis

Class: Phospholipid metabolism. Proteins placed by automatic annotation (unreviewed entries).

Sub-pathway: phosphatidylethanolamine from CDP-diacylglycerol
Step 2 of 2: phosphatidylserine decarboxylase (EC 4.1.1.65). Genes: psd (C1O66_15360, A0A2N8KZ87)
  a 1,2-diacyl-sn-glycero-3-phospho-L-serine + H(+) = a 1,2-diacyl-sn-glycero-3-phosphoethanolamine + CO2 [RHEA:20828]

Not placed at a step:
Other members. Genes: psd (C1O66_11660, A0A2N8KXD2)
